Vegetative structure development

Organism: Olea europaea var. sylvestris
Source: Plant Reactome R-OES-9031670; GO: developmental vegetative growth (GO:0080186)

Inferred computationally, by protein orthology, from the curated rice pathway; names of forms and residue numbers follow that pathway's proteins.

Part of: Growth and developmental processes
Sub-pathways:
- Regulation of leaf development
- Root structure development

Members (sub-pathways included) (98): OE9A001167, OE9A001451, OE9A004207, OE9A004696, OE9A005782, OE9A009375, OE9A009837, OE9A011830, OE9A013272, OE9A013874, OE9A015225, OE9A016093, OE9A016545, OE9A017996, OE9A018027, OE9A018315, OE9A020970, OE9A022620, OE9A022977, OE9A023010, OE9A023230, OE9A023784, OE9A025146, OE9A025576, OE9A025774, OE9A026567, OE9A028970, OE9A029748, OE9A030793, OE9A032731, OE9A034605, OE9A035067, OE9A038727, OE9A039431, OE9A041024, OE9A042457, OE9A042975, OE9A043912, OE9A047064, OE9A047197, OE9A047896, OE9A048474, OE9A051328, OE9A054011, OE9A055023, OE9A055395, OE9A055513, OE9A056972, OE9A056993, OE9A058805, OE9A058969, OE9A059358, OE9A060402, OE9A061108, OE9A061847, OE9A061933, OE9A063265, OE9A063636, OE9A063949, OE9A065888, OE9A069032, OE9A069305, OE9A069952, OE9A070250, OE9A071274, OE9A071563, OE9A076018, OE9A076388, OE9A077313, OE9A077727, OE9A078427, OE9A079756, OE9A081300, OE9A081712, OE9A083461, OE9A084018, OE9A084647, OE9A086292, OE9A086923, OE9A089876, OE9A090215, OE9A092113, OE9A093416, OE9A095151, OE9A097589, OE9A098346, OE9A099194, OE9A103499, OE9A107903, OE9A109212, OE9A109352, OE9A110746, OE9A112496, OE9A114567, OE9A116699, OE9A118973, OE9A119268, OE9A119878